Organism: Saccharomyces arboricola H-6. Proteins placed by automatic annotation (unreviewed entries).

Other members. Genes: SU7_3529 (J8PYA1), SU7_3327 (J8Q1R7)

Pathway: iron-sulfur cluster biosynthesis (cofactor biosynthesis) in Saccharomyces arboricola H-6.
